Trehalose biosynthesis in Microbacterium aurantiacum

Class: Glycan biosynthesis. Proteins placed by automatic annotation (unreviewed entries).

Member: trehalose-phosphatase (EC 3.1.3.12). Genes: XI38_11095 (A0A0M9VKR8)
  alpha,alpha-trehalose 6-phosphate + H2O = alpha,alpha-trehalose + phosphate [RHEA:23420]
Other members. Genes: XI38_14250 (A0A0N0RR83)
